Organism: Solanum lycopersicum
Source: MapMan bin assignment (PLAZA 5.0)

Genes assigned to this bin (1):
- LOC101262898 (lipid phosphate phosphatase delta)

MapMan bin: Lipid metabolism > sphingolipid biosynthesis > sphingoid long-chain base phosphate phosphatase
Identifier: 5.4.9
Parent bin: Lipid metabolism > sphingolipid biosynthesis
